L-isoleucine biosynthesis in Methylobacterium phyllostachyos

Class: Amino-acid biosynthesis. Proteins placed by automatic annotation (unreviewed entries).

Sub-pathway: 2-oxobutanoate from L-threonine
Step 1 of 1: threonine ammonia-lyase (EC 4.3.1.19). Genes: ilvA (SAMN05216360_102139, A0A1G9TCS8)
  L-threonine = 2-oxobutanoate + NH4(+) [RHEA:22108]

Sub-pathway: L-isoleucine from 2-oxobutanoate
Step 1 of 4: acetolactate synthase (EC 2.2.1.6). Genes: SAMN05216360_101373 (A0A1G9RTR1), SAMN05216360_101374 (A0A1G9RTU8)
  2 pyruvate + H(+) = (2S)-2-acetolactate + CO2 [RHEA:25249]
Step 2 of 4: ketol-acid reductoisomerase (NADP(+)) (EC 1.1.1.86); ketol-acid reductoisomerase [NAD(P)(+)] (EC 1.1.1.383). Genes: ilvC (SAMN05216360_101370, A0A1G9RU02)
  (2R)-2,3-dihydroxy-3-methylbutanoate + NADP(+) = (2S)-2-acetolactate + NADPH + H(+) [RHEA:22068]
  (2R,3R)-2,3-dihydroxy-3-methylpentanoate + NADP(+) = (S)-2-ethyl-2-hydroxy-3-oxobutanoate + NADPH + H(+) [RHEA:13493]
Step 3 of 4: dihydroxy-acid dehydratase (EC 4.2.1.9). Genes: ilvD (SAMN05216360_101513, A0A1G9S721), ilvD (SAMN05216360_106134, A0A1G9Z699)
  (2R)-2,3-dihydroxy-3-methylbutanoate = 3-methyl-2-oxobutanoate + H2O [RHEA:24809]
  (2R,3R)-2,3-dihydroxy-3-methylpentanoate = (S)-3-methyl-2-oxopentanoate + H2O [RHEA:27694]
Step 3 of 4: dihydroxy-acid dehydratase (EC 4.2.1.9). Genes: ilvD (SAMN05216360_106201, A0A1G9ZBZ7)
  (2R,3R)-2,3-dihydroxy-3-methylpentanoate = (S)-3-methyl-2-oxopentanoate + H2O [RHEA:27694]
  (2R)-2,3-dihydroxy-3-methylbutanoate = 3-methyl-2-oxobutanoate + H2O [RHEA:24809]
Step 4 of 4: branched-chain-amino-acid transaminase (EC 2.6.1.42). Genes: SAMN05216360_1018 (A0A1G9QYA4)
  L-isoleucine + 2-oxoglutarate = (S)-3-methyl-2-oxopentanoate + L-glutamate [RHEA:24801]
  L-leucine + 2-oxoglutarate = 4-methyl-2-oxopentanoate + L-glutamate [RHEA:18321]
  L-valine + 2-oxoglutarate = 3-methyl-2-oxobutanoate + L-glutamate [RHEA:24813]
